Chorismate biosynthesis in Allosediminivita pacifica

Class: Metabolic intermediate biosynthesis. Proteins placed by automatic annotation (unreviewed entries).

Sub-pathway: chorismate from D-erythrose 4-phosphate and phosphoenolpyruvate
Step 2 of 7: 3-dehydroquinate synthase (EC 4.2.3.4). Genes: aroB (C8N44_10857, A0A2T6AYA7)
  7-phospho-2-dehydro-3-deoxy-D-arabino-heptonate = 3-dehydroquinate + phosphate [RHEA:21968]
Step 3 of 7: 3-dehydroquinate dehydratase (EC 4.2.1.10). Genes: aroQ (C8N44_12530, A0A2T6AG05), aroQ (C8N44_11013, A0A2T6AW23)
  3-dehydroquinate = 3-dehydroshikimate + H2O [RHEA:21096]
Step 4 of 7: shikimate dehydrogenase (NADP(+)) (EC 1.1.1.25). Genes: aroE (C8N44_12535, A0A2T6AG20), aroE (C8N44_103146, A0A2T6B5T4)
  shikimate + NADP(+) = 3-dehydroshikimate + NADPH + H(+) [RHEA:17737]
Step 5 of 7: shikimate kinase (EC 2.7.1.71). Genes: aroK (C8N44_10856, A0A2T6AY90)
  shikimate + ATP = 3-phosphoshikimate + ADP + H(+) [RHEA:13121]
Step 6 of 7: 3-phosphoshikimate 1-carboxyvinyltransferase (EC 2.5.1.19). Genes: aroA (C8N44_102188, A0A2T6B7Z2)
  3-phosphoshikimate + phosphoenolpyruvate = 5-O-(1-carboxyvinyl)-3-phosphoshikimate + phosphate [RHEA:21256]
Step 7 of 7: chorismate synthase (EC 4.2.3.5). Genes: aroC (C8N44_12132, A0A2T6AP01)
  5-O-(1-carboxyvinyl)-3-phosphoshikimate = chorismate + phosphate [RHEA:21020]
